L-homocysteine biosynthesis in Neorhizobium lilium

Class: Amino-acid biosynthesis. Proteins placed by automatic annotation (unreviewed entries).

Sub-pathway: L-homocysteine from S-adenosyl-L-homocysteine
Step 1 of 1: adenosylhomocysteinase (EC 3.13.2.1). Genes: ahcY (EPK99_24360, A0A3S3TTU5)
  S-adenosyl-L-homocysteine + H2O = L-homocysteine + adenosine [RHEA:21708]
